Organism: Chara braunii
Source: MapMan bin assignment (PLAZA 5.0)

MRE11-RAD50-NBS1 (MRN) complex (4):
CBR_g44539 CBR_g29322 CBR_g29321 CBR_g48040

Regulatory protein for RAD50 nuclear import (1):
CBR_g19926

SsDNA endonuclease (1):
CBR_g41780

MapMan bin: Cell cycle organisation > mitosis and meiosis > meiotic recombination > meiotic double strand break processing
Identifier: 13.3.5.3
Parent bin: Cell cycle organisation > mitosis and meiosis > meiotic recombination
Child terms with annotated genes: Cell cycle organisation > mitosis and meiosis > meiotic recombination > meiotic double strand break processing > MRE11-RAD50-NBS1 (MRN) complex (4); Cell cycle organisation > mitosis and meiosis > meiotic recombination > meiotic double strand break processing > regulatory protein for RAD50 nuclear import (PHS1) (1); Cell cycle organisation > mitosis and meiosis > meiotic recombination > meiotic double strand break processing > ssDNA endonuclease (COM1/SAE2) (1)
